anandamide degradation

Organism: Solanum lycopersicum
Source: LycoCyc Gramene table (computationally predicted pathway/genome database)

Identifier: PWY6666-1
Pathway class: Fatty Acid and Lipid Degradation
Linked pathways: ethanolamine -> superpathway of phospholipid biosynthesis II (plants); arachidonate -> fatty acid β-oxidation I (generic)
Expected taxonomic range: Metazoa
Evidence in the reference record: computational

Reactions in order:
1. anandamide + H2O => arachidonate + ethanolamine (EC 3.5.1.99; RXN6666-2)
   enzyme: amidase, encoded by SGN-U581387, SGN-U598743, SGN-U572584, SGN-U602400, SGN-U603593, SGN-U576491, SGN-U601635, SGN-U604784, SGN-U577825
   enzyme: N-(long-chain-acyl)ethanolamine deacylase, encoded by SGN-U586692, SGN-U586691, SGN-U575683, SGN-U565576, SGN-U575684, SGN-U586687, SGN-U586690, SGN-U586693, SGN-U575685, SGN-U575681, SGN-U586686

Genes (20): SGN-U581387, SGN-U586692, SGN-U586691, SGN-U598743, SGN-U575683, SGN-U572584, SGN-U565576, SGN-U575684, SGN-U602400, SGN-U586687, SGN-U603593, SGN-U586690, SGN-U576491, SGN-U601635, SGN-U586693, SGN-U604784, SGN-U577825, SGN-U575685, SGN-U575681, SGN-U586686
